Alanine, aspartate and glutamate metabolism in Paraburkholderia fungorum
Subsystem of Paraburkholderia_fungorum_MAG_05__testmultiplegenomes_RAST_fbamodel_SEED_model (TheMEMOLab/SalmonMicrobialGenomeAtlas_SMGA), a genome-scale metabolic model of Paraburkholderia fungorum. It holds 18 reactions and 52 genes.
The model file names no subsystems; reactions are grouped by the subsystem or pathway that their identifiers have in BiGG, VMH, KEGG or MetaCyc, so a group may be only a fragment of its pathway.

reaction | equation | compartment | EC | gene rule | PMID
rxn00113_c0: Carbon dioxide ammonia ligase ADP forming carbamate phosphorylating | H2O + 2 ATP + CO2 + NH3 => 2 ADP + Phosphate + 3 H+ + Carbamoylphosphate | cytosol_0 | 6.3.4.16, 6.3.4.16- | Paraburkholderia_fungorum_MAG_05__testmultiplegenomes.RAST.CDS.2637 | -
rxn00342_c0: L-Asparagine amidohydrolase | H2O + L-Asparagine => NH3 + L-Aspartate | cytosol_0 | 3.5.1.1, 3.5.1.38 | Paraburkholderia_fungorum_MAG_05__testmultiplegenomes.RAST.CDS.490 or Paraburkholderia_fungorum_MAG_05__testmultiplegenomes.RAST.CDS.896 | -
rxn00262_c0: L-Aspartic acid:oxygen oxidoreductase (deaminating) | H2O + O2 + L-Aspartate => NH3 + H2O2 + Oxaloacetate | cytosol_0 | 1.4.3.16, 1.4.3.2 | Paraburkholderia_fungorum_MAG_05__testmultiplegenomes.RAST.CDS.5005 | -
rxn00260_c0: L-Aspartate:2-oxoglutarate aminotransferase | 2-Oxoglutarate + L-Aspartate <=> L-Glutamate + Oxaloacetate | cytosol_0 | 2.6.1.1 | Paraburkholderia_fungorum_MAG_05__testmultiplegenomes.RAST.CDS.4208 or Paraburkholderia_fungorum_MAG_05__testmultiplegenomes.RAST.CDS.2119 or Paraburkholderia_fungorum_MAG_05__testmultiplegenomes.RAST.CDS.7417 or (Paraburkholderia_fungorum_MAG_05__testmultiplegenomes.RAST.CDS.3344 or Paraburkholderia_fungorum_MAG_05__testmultiplegenomes.RAST.CDS.7417 or Paraburkholderia_fungorum_MAG_05__testmultiplegenomes.RAST.CDS.8825 or Paraburkholderia_fungorum_MAG_05__testmultiplegenomes.RAST.CDS.8303 or Paraburkholderia_fungorum_MAG_05__testmultiplegenomes.RAST.CDS.2474 or Paraburkholderia_fungorum_MAG_05__testmultiplegenomes.RAST.CDS.7499 or Paraburkholderia_fungorum_MAG_05__testmultiplegenomes.RAST.CDS.5775 or Paraburkholderia_fungorum_MAG_05__testmultiplegenomes.RAST.CDS.4026 or Paraburkholderia_fungorum_MAG_05__testmultiplegenomes.RAST.CDS.5148 or Paraburkholderia_fungorum_MAG_05__testmultiplegenomes.RAST.CDS.7839 or Paraburkholderia_fungorum_MAG_05__testmultiplegenomes.RAST.CDS.1998 or Paraburkholderia_fungorum_MAG_05__testmultiplegenomes.RAST.CDS.9747 or Paraburkholderia_fungorum_MAG_05__testmultiplegenomes.RAST.CDS.1941) | -
rxn00191_c0: L-Alanine:2-oxoglutarate aminotransferase | 2-Oxoglutarate + L-Alanine <=> Pyruvate + L-Glutamate | cytosol_0 | 2.6.1.2 | Paraburkholderia_fungorum_MAG_05__testmultiplegenomes.RAST.CDS.460 | -
rxn00555_c0: L glutamine D fructose 6 phosphate isomerase deaminating | L-Glutamine + D-fructose-6-phosphate <=> L-Glutamate + D-Glucosamine phosphate | cytosol_0 | 2.6.1.16 | Paraburkholderia_fungorum_MAG_05__testmultiplegenomes.RAST.CDS.7114 | -
rxn00182_c0: L-Glutamate:NAD+ oxidoreductase (deaminating) | H2O + NAD + L-Glutamate <=> NADH + NH3 + 2-Oxoglutarate + H+ | cytosol_0 | 1.4.1.2, 1.4.1.3, 1.4.1.4 | Paraburkholderia_fungorum_MAG_05__testmultiplegenomes.RAST.CDS.3165 or Paraburkholderia_fungorum_MAG_05__testmultiplegenomes.RAST.CDS.5270 | -
rxn01204_c0: 4-Aminobutanoate:2-oxoglutarate aminotransferase | 2-Oxoglutarate + GABA <=> L-Glutamate + 4-Oxobutanoate | cytosol_0 | 2.6.1.19 | Paraburkholderia_fungorum_MAG_05__testmultiplegenomes.RAST.CDS.5278 | -
rxn00187_c0: L-Glutamate:ammonia ligase (ADP-forming) | ATP + NH3 + L-Glutamate => ADP + Phosphate + L-Glutamine + H+ | cytosol_0 | 6.3.1.2 | Paraburkholderia_fungorum_MAG_05__testmultiplegenomes.RAST.CDS.2504 or (Paraburkholderia_fungorum_MAG_05__testmultiplegenomes.RAST.CDS.5279 or Paraburkholderia_fungorum_MAG_05__testmultiplegenomes.RAST.CDS.8863 or Paraburkholderia_fungorum_MAG_05__testmultiplegenomes.RAST.CDS.145 or Paraburkholderia_fungorum_MAG_05__testmultiplegenomes.RAST.CDS.850 or Paraburkholderia_fungorum_MAG_05__testmultiplegenomes.RAST.CDS.5427 or Paraburkholderia_fungorum_MAG_05__testmultiplegenomes.RAST.CDS.5550) | -
rxn00189_c0: L-Glutamine amidohydrolase | H2O + L-Glutamine => NH3 + L-Glutamate | cytosol_0 | 3.5.1.2, 3.5.1.38, 6.3.5.4 | Paraburkholderia_fungorum_MAG_05__testmultiplegenomes.RAST.CDS.5458 or Paraburkholderia_fungorum_MAG_05__testmultiplegenomes.RAST.CDS.4463 or Paraburkholderia_fungorum_MAG_05__testmultiplegenomes.RAST.CDS.1355 or Paraburkholderia_fungorum_MAG_05__testmultiplegenomes.RAST.CDS.4462 | -
rxn00184_c0: L-Glutamate:NADP+ oxidoreductase (deaminating) | H2O + NADP + L-Glutamate <=> NADPH + NH3 + 2-Oxoglutarate + H+ | cytosol_0 | 1.4.1.3, 1.4.1.4 | (Paraburkholderia_fungorum_MAG_05__testmultiplegenomes.RAST.CDS.8681 or Paraburkholderia_fungorum_MAG_05__testmultiplegenomes.RAST.CDS.1635 or Paraburkholderia_fungorum_MAG_05__testmultiplegenomes.RAST.CDS.5326 or Paraburkholderia_fungorum_MAG_05__testmultiplegenomes.RAST.CDS.1813 or Paraburkholderia_fungorum_MAG_05__testmultiplegenomes.RAST.CDS.961 or Paraburkholderia_fungorum_MAG_05__testmultiplegenomes.RAST.CDS.8717 or Paraburkholderia_fungorum_MAG_05__testmultiplegenomes.RAST.CDS.1185) or Paraburkholderia_fungorum_MAG_05__testmultiplegenomes.RAST.CDS.962 or Paraburkholderia_fungorum_MAG_05__testmultiplegenomes.RAST.CDS.3165 | -
rxn00085_c0: L-Glutamate:NADP+ oxidoreductase (transaminating) | NADP + 2 L-Glutamate <=> NADPH + 2-Oxoglutarate + L-Glutamine + H+ | cytosol_0 | 1.4.1.13 | Paraburkholderia_fungorum_MAG_05__testmultiplegenomes.RAST.CDS.962 and (Paraburkholderia_fungorum_MAG_05__testmultiplegenomes.RAST.CDS.1185 or Paraburkholderia_fungorum_MAG_05__testmultiplegenomes.RAST.CDS.8717 or Paraburkholderia_fungorum_MAG_05__testmultiplegenomes.RAST.CDS.961 or Paraburkholderia_fungorum_MAG_05__testmultiplegenomes.RAST.CDS.8681 or Paraburkholderia_fungorum_MAG_05__testmultiplegenomes.RAST.CDS.1635 or Paraburkholderia_fungorum_MAG_05__testmultiplegenomes.RAST.CDS.1813 or Paraburkholderia_fungorum_MAG_05__testmultiplegenomes.RAST.CDS.5326) | -
rxn00504_c0: S 1 pyrroline 5 carboxylate NADP plus oxidoreductase | 2 H2O + NADP + 1-Pyrroline-5-carboxylate <=> NADPH + L-Glutamate + H+ | cytosol_0 | 1.5.1.12 | Paraburkholderia_fungorum_MAG_05__testmultiplegenomes.RAST.CDS.6977 | -
rxn00509_c0: Succinate-semialdehyde:NADP+ oxidoreductase | H2O + NADP + 4-Oxobutanoate => NADPH + Succinate + 2 H+ | cytosol_0 | 1.2.1.16, 1.2.1.79 | Paraburkholderia_fungorum_MAG_05__testmultiplegenomes.RAST.CDS.1465 or Paraburkholderia_fungorum_MAG_05__testmultiplegenomes.RAST.CDS.5918 or Paraburkholderia_fungorum_MAG_05__testmultiplegenomes.RAST.CDS.9490 or Paraburkholderia_fungorum_MAG_05__testmultiplegenomes.RAST.CDS.3773 | -
rxn00508_c0: Succinate-semialdehyde:NAD+ oxidoreductase | H2O + NAD + 4-Oxobutanoate => NADH + Succinate + 2 H+ | cytosol_0 | 1.2.1.16, 1.2.1.24 | Paraburkholderia_fungorum_MAG_05__testmultiplegenomes.RAST.CDS.1469 | -
rxn00348_c0: aspartate racemase | L-Aspartate <=> D-Aspartate | cytosol_0 | 5.1.1.13 | Paraburkholderia_fungorum_MAG_05__testmultiplegenomes.RAST.CDS.7205 | -
rxn01434_c0: L-Citrulline:L-aspartate ligase (AMP-forming) | ATP + L-Aspartate + Citrulline => PPi + AMP + 2 H+ + L-Argininosuccinate | cytosol_0 | 6.3.4.5 | Paraburkholderia_fungorum_MAG_05__testmultiplegenomes.RAST.CDS.5070 | -
rxn00802_c0: 2 Nomega L argininosuccinate arginine lyase fumarate forming | L-Argininosuccinate <=> L-Arginine + Fumarate | cytosol_0 | 4.3.2.1 | Paraburkholderia_fungorum_MAG_05__testmultiplegenomes.RAST.CDS.1339 | -